CRISPR-Cas system in Dermatophilus congolensis NCTC13039

Genome GCF_900187045.1 (Actinomycetota); 7 of 46 orthologous groups present.

- Cas3, CRISPR-Cas type I system-associated endonuclease/helicase Cas3 (COG1203): CKV89_RS06220 (WP_084441427.1, 309 aa)
- Cas1, CRISPR-Cas system-associated integrase Cas1 (COG1518): CKV89_RS06255 (WP_231935344.1, 313 aa)
- Cas5, CRISPR/Cas system-associated protein Cas5, RAMP superfamily (COG1688): CKV89_RS06245 (WP_028327947.1, 238 aa)
- Cas9, CRISPR-Cas system type-II protein Cas9 (COG3513): CKV89_RS02305 (WP_154657663.1, 265 aa)
- Cas6e, CRISPR-Cas system endoribonuclease Cas6e, RAMP superfamily (COG5934): CKV89_RS06240 (WP_028327948.1, 372 aa)
- Cas8e, CRISPR-Cas system type I-E effector complex large subunit Cas8e (COG5942): CKV89_RS06230 (WP_051277757.1, 567 aa)
- Cse2gr11, CRISPR-Cas system type I-E effector complex small subunit Cse2 (COG5949): CKV89_RS06235 (WP_051277756.1, 209 aa)
Not found in this genome: Csm5 (COG1332), Cmr4 (COG1336), Csm3 (COG1337), Cas2 (COG1343), Cas10 (COG1353), Cmr1 (COG1367), Csm2 (COG1421), Cas4 (COG1468), Csx1 (COG1517), Csm4 (COG1567), Cas6 (COG1583), Cmr6 (COG1604), Cmr3 (COG1769), Cas7 (COG1857), Cas3 (COG2254), Cmr5 (COG3337), Csa3 (COG3415), Cas7 (COG3649), Csm6 (COG4006), Cas4 (COG4343), Cas6a (COG5551), Cas10d (COG5930), Cas12a (COG5931), Cas3f (COG5932), Cas5f (COG5933), Cas6f (COG5935), Cas7f (COG5936), Cas8a4 (COG5937), Cas8b1 (COG5938), Cas8b2 (COG5939), Cas8b3 (COG5940), Cas8c (COG5941), Cas8f (COG5943), Cas8g1 (COG5944), Csb1gr7 (COG5945), Csb5gr5 (COG5946), Csc1gr5 (COG5947), Csc2gr7 (COG5948), Csx10gr5 (COG5950)
